# Ether lipid metabolism - Stenotrophomonas aracearum
KEGG pathway sarc00565
Organism: Stenotrophomonas aracearum (Prokaryotes > Bacteria > other Gammaproteobacteria > Stenotrophomonas)
The steps and any description are KEGG's general ones. This genome's genes are matched to them by orthology.
Only part of this genome's gene assignments is listed here.
Class: Metabolism > Lipid metabolism

[Reactions]
  O-1-Alk-1-enyl-2-acyl-sn-glycero-3-phosphoethanolamine => 1-(1-Alkenyl)-sn-glycero-3-phosphoethanolamine. O-1-Alk-1-enyl-2-acyl-sn-glycero-3-phosphoethanolamine + H2O <=> 1-(1-Alkenyl)-sn-glycero-3-phosphoethanolamine + Carboxylate (R07379, EC 3.1.1.4). Catalysed by phospholipase A1/A2: PDM28_12210.
  1-Radyl-2-acyl-sn-glycero-3-phosphocholine => 1-Organyl-2-lyso-sn-glycero-3-phosphocholine. 1-Radyl-2-acyl-sn-glycero-3-phosphocholine + H2O <=> 1-Organyl-2-lyso-sn-glycero-3-phosphocholine + Carboxylate (R07387, EC 3.1.1.4). Catalysed by phospholipase A1/A2: PDM28_12210.
